Pyruvate fermentation in Micromonospora phaseoli

Class: Fermentation. Proteins placed by automatic annotation (unreviewed entries).

Sub-pathway: formate from pyruvate
Step 1 of 1: formate C-acetyltransferase (EC 2.3.1.54). Genes: SAMN05443287_108182 (A0A1H7C1A7)
  formate + acetyl-CoA = pyruvate + CoA [RHEA:11844]
